Organism: Streptococcus pneumoniae Taiwan19F-14
Source: SPNE487213Cyc 17.0 (computationally predicted pathway/genome database)

Reactions in order:
1. adenosine + phosphate => adenine + α-D-ribose-1-phosphate (EC 2.4.2.1)
   no enzyme is linked to this step in the database
2. adenine + 5-phospho-α-D-ribose 1-diphosphate => AMP + diphosphate (EC 2.4.2.7)
   enzyme: adenine phosphoribosyltransferase, encoded by apt (SPT_1517); located in cytoplasm

Genes (3): apt, deoD, SPT_1371

Pathway name: adenine and adenosine salvage I

Identifier: P121-PWY
Synonyms: purine salvage; salvage pathway of adenosine nucleosides; adenosine nucleosides salvage I
Pathway class: Adenine and Adenosine Salvage
Linked pathways: AMP -> adenosine nucleotides de novo biosynthesis
Evidence: computational
